Methylglyoxal Metabolism in Chloroflexus aurantiacus J 10 fl
Subsystem of EMBL GEMs Chloroflexus aurantiacus J 10 fl, a genome-scale metabolic model of Chloroflexus aurantiacus J 10 fl. It holds 4 reactions and 4 genes.
The model file names no subsystems; reactions are grouped by the subsystem or pathway that their identifiers have in BiGG, VMH, KEGG or MetaCyc, so a group may be only a fragment of its pathway.

reaction | equation | compartment | EC | gene rule | PMID
Methylglyoxal synthase | Dihydroxyacetone phosphate → Methylglyoxal + Phosphate | cytosol | 4.2.3.3 | YP_001636081.1 (can also be spontaneous) | -
Aldose reductase (methylglyoxal) | H+ + Methylglyoxal + NADPH → Acetol + NADP+ | cytosol | 1.1.1.- | YP_001634867.1 | -
Lactoylglutathione lyase | Reduced glutathione + Methylglyoxal → (R)-S-Lactoylglutathione | cytosol | 4.4.1.5 | YP_001635217.1 | -
Hydroxyacylglutathione hydrolase | H2O + (R)-S-Lactoylglutathione → Reduced glutathione + H+ + D-Lactate | cytosol | 3.1.2.6 | YP_001637462.1 | -